# Secondary metabolism > terpenoids > methylerythritol phosphate (MEP) pathway > 1-deoxy-D-xylulose 5-phosphate reductase (DXR)

Organism: Zea mays
Source: MapMan bin assignment (PLAZA 5.0)

Genes assigned to this bin (3):
- Zm00001eb334370
- LOC542023 (dxr protein)
- Zm00001eb334380

Identifier: 9.1.2.3
Parent bin: Secondary metabolism > terpenoids > methylerythritol phosphate (MEP) pathway
